Organism: Xenorhabdus beddingii. Proteins placed by automatic annotation (unreviewed entries).

Sub-pathway: D-ribose 5-phosphate from D-ribulose 5-phosphate (non-oxidative stage)
Step 1 of 1: ribose-5-phosphate isomerase (EC 5.3.1.6). Genes: rpiA (Xbed_00028, A0A1Y2SV55)
  aldehydo-D-ribose 5-phosphate = D-ribulose 5-phosphate [RHEA:14657]

Sub-pathway: D-glyceraldehyde 3-phosphate and beta-D-fructose 6-phosphate from D-ribose 5-phosphate and D-xylulose 5-phosphate (non-oxidative stage)
Step 2 of 3: transaldolase (EC 2.2.1.2). Genes: tal (Xbed_00664, A0A1Y2SQS6)
  D-sedoheptulose 7-phosphate + D-glyceraldehyde 3-phosphate = D-erythrose 4-phosphate + beta-D-fructose 6-phosphate [RHEA:17053]

Sub-pathway: D-ribulose 5-phosphate from D-glucose 6-phosphate (oxidative stage)
Step 1 of 3: glucose-6-phosphate dehydrogenase (NADP(+)) (EC 1.1.1.49); glucose-6-phosphate dehydrogenase [NAD(P)(+)] (EC 1.1.1.363). Genes: zwf (Xbed_01929, A0A1Y2SLX8)
  D-glucose 6-phosphate + NADP(+) = 6-phospho-D-glucono-1,5-lactone + NADPH + H(+) [RHEA:15841]
Step 2 of 3: 6-phosphogluconolactonase (EC 3.1.1.31). Genes: pgl (Xbed_00283, A0A1Y2ST36)
  6-phospho-D-glucono-1,5-lactone + H2O = 6-phospho-D-gluconate + H(+) [RHEA:12556]
Step 3 of 3: phosphogluconate dehydrogenase (NADP(+)-dependent, decarboxylating) (EC 1.1.1.44). Genes: Xbed_00350 (A0A1Y2SR55)
  6-phospho-D-gluconate + NADP(+) = D-ribulose 5-phosphate + CO2 + NADPH [RHEA:10116]

Pathway: pentose phosphate pathway (carbohydrate degradation) in Xenorhabdus beddingii.
